Heme O biosynthesis in Xylanimonas cellulosilytica DSM 15894

Class: Porphyrin-containing compound metabolism. Proteins placed by automatic annotation (unreviewed entries).

Sub-pathway: heme O from protoheme
Step 1 of 1: heme o synthase (EC 2.5.1.141). Genes: ctaB (Xcel_1558, D1BS96)
  heme b + (2E,6E)-farnesyl diphosphate + H2O = Fe(II)-heme o + diphosphate [RHEA:28070]
